Gluconeogenesis in Mycoplana azooxidifex

Class: Carbohydrate biosynthesis. Proteins placed by automatic annotation (unreviewed entries).

Member: glucose-6-phosphate isomerase (EC 5.3.1.9). Genes: pgi (GGQ64_001448, A0A7W6DC72)
  alpha-D-glucose 6-phosphate = beta-D-fructose 6-phosphate [RHEA:11816]
Member: triose-phosphate isomerase (EC 5.3.1.1). Genes: tpiA (GGQ64_000122, A0A7W6D1F9), GGQ64_003431 (A0A7W6GKD5)
  D-glyceraldehyde 3-phosphate = dihydroxyacetone phosphate [RHEA:18585]
Member: phosphoenolpyruvate carboxykinase (ATP) (EC 4.1.1.49). Genes: pckA (GGQ64_002382, A0A7W6D6X8)
  oxaloacetate + ATP = phosphoenolpyruvate + ADP + CO2 [RHEA:18617]
Member: pyruvate carboxylase (EC 6.4.1.1). Genes: GGQ64_002188 (A0A7W6D585)
  hydrogencarbonate + pyruvate + ATP = oxaloacetate + ADP + phosphate + H(+) [RHEA:20844]
